MapMan bin: Photosynthesis > CAM/C4 photosynthesis > phosphoenolpyruvate (PEP) carboxylase activity
Species: Avicennia marina
Database: MapMan bin assignment (PLAZA 5.0)
Identifier: 1.4.1
Parent bin: Photosynthesis > CAM/C4 photosynthesis
Child terms with annotated genes: Photosynthesis > CAM/C4 photosynthesis > phosphoenolpyruvate (PEP) carboxylase activity > PEP carboxylase (3); Photosynthesis > CAM/C4 photosynthesis > phosphoenolpyruvate (PEP) carboxylase activity > PEP carboxylase regulatory kinase (PPCK) (3)

Photosynthesis > CAM/C4 photosynthesis > phosphoenolpyruvate (PEP) carboxylase activity > PEP carboxylase (3):
- MSTRG.14959
- MSTRG.15091
- MSTRG.2271

Photosynthesis > CAM/C4 photosynthesis > phosphoenolpyruvate (PEP) carboxylase activity > PEP carboxylase regulatory kinase (PPCK) (3):
- MSTRG.318
- MSTRG.24681
- MSTRG.8224
